MapMan bin: Photosynthesis > photophosphorylation > Cytb6/f to PS-I electron carriers > plastocyanin copper-protein (PetE)
Species: Utricularia gibba
Database: MapMan bin assignment (PLAZA 5.0)
Identifier: 1.1.3.1
Parent bin: Photosynthesis > photophosphorylation > Cytb6/f to PS-I electron carriers

Genes assigned to this bin (1):
- unitig_899.g15551
